Pathway: Sesquiterpenoid and triterpenoid biosynthesis - Brassica oleracea (wild cabbage)
KEGG pathway boe00909
Organism: Brassica oleracea (wild cabbage) (Eukaryotes > Plants > Eudicots > Mustard family)
Derived from the reference map by orthology, which does not show that the pathway is active here.
Class: Metabolism > Metabolism of terpenoids and polyketides

Reactions:
  trans,trans-Farnesyl diphosphate => Presqualene diphosphate. 2 trans,trans-Farnesyl diphosphate <=> Diphosphate + Presqualene diphosphate (R00702, EC 2.5.1.21). Catalysed by farnesyl-diphosphate farnesyltransferase: 106301985, 106304831, 106308593, 106324379, 106328821, 106330848.
  Presqualene diphosphate => Squalene. Presqualene diphosphate + NADPH + H+ <=> Diphosphate + Squalene + NADP+ (R02872, EC 2.5.1.21). Catalysed by farnesyl-diphosphate farnesyltransferase: 106301985, 106304831, 106308593, 106324379, 106328821, 106330848.
  Squalene => (S)-2,3-Epoxysqualene. Squalene + Oxygen + [Reduced NADPH---hemoprotein reductase] <=> (S)-2,3-Epoxysqualene + [Oxidized NADPH---hemoprotein reductase] + H2O (R02874, EC 1.14.14.17). Catalysed by squalene monooxygenase: 106303240, 106307047, 106314195, 106318641, 106321215, 106323003, 106325308, 106339788, 106342659.
  (S)-2,3-Epoxysqualene <=> Camelliol C (R09713, EC 5.4.99.38). Catalysed by camelliol C synthase: 106298763.
  (S)-2,3-Epoxysqualene <=> alpha-seco-Amyrin (R09912, EC 5.4.99.52). Catalysed by seco-amyrin synthase: 106310247.
  (S)-2,3-Epoxysqualene <=> beta-seco-Amyrin (R09914, EC 5.4.99.54). Catalysed by seco-amyrin synthase: 106310247.
  (S)-2,3-Epoxysqualene <=> Tirucalla-7,24-dien-3beta-ol (R09916, EC 5.4.99.56). Catalysed by tirucalladienol synthase: 106338910.
  trans,trans-Farnesyl diphosphate => Humulene. trans,trans-Farnesyl diphosphate <=> Humulene + Diphosphate (R08373, EC 4.2.3.104). Catalysed by alpha-humulene/beta-caryophyllene synthase: 106301560, 106326551.
  trans,trans-Farnesyl diphosphate => beta-Caryophyllene. trans,trans-Farnesyl diphosphate <=> beta-Caryophyllene + Diphosphate (R08541, EC 4.2.3.57). Catalysed by alpha-humulene/beta-caryophyllene synthase: 106301560, 106326551.
  (2E,6E)-Farnesol => 2-trans,6-trans-Farnesal. (2E,6E)-Farnesol + NAD+ <=> 2-trans,6-trans-Farnesal + NADH + H+ (R10412, EC 1.1.1.354). Catalysed by NAD+-dependent farnesol dehydrogenase: 106302011.
  trans,trans-Farnesyl diphosphate => (+)-alpha-Barbatene. trans,trans-Farnesyl diphosphate <=> (+)-alpha-Barbatene + Diphosphate (R09614, EC 4.2.3.69). Catalysed by (+)-alpha-barbatene/beta-chamigrene/thujopsene synthase: 106316964, 106325935.
  trans,trans-Farnesyl diphosphate => (+)-beta-Chamigrene. trans,trans-Farnesyl diphosphate <=> (+)-beta-Chamigrene + Diphosphate (R10598, EC 4.2.3.78). Catalysed by (+)-alpha-barbatene/beta-chamigrene/thujopsene synthase: 106316964, 106325935.
  trans,trans-Farnesyl diphosphate => (+)-Thujopsene. trans,trans-Farnesyl diphosphate <=> (+)-Thujopsene + Diphosphate (R10599, EC 4.2.3.79). Catalysed by (+)-alpha-barbatene/beta-chamigrene/thujopsene synthase: 106316964, 106325935.
